Fatty acid biosynthesis in Sinorhizobium americanum

Class: Lipid metabolism. Proteins placed by automatic annotation (unreviewed entries).

Member: enoyl-[acyl-carrier-protein] reductase (NADH) (EC 1.3.1.9). Genes: fabI (SAMCFNEI73_Ch0271, A0A1L3LHV7), fabI (SAMCFNEI73_Ch0949, A0A1L3LJJ5), fabI (SAMCFNEI73_Ch2306, A0A1L3LNC1)
  a 2,3-saturated acyl-[ACP] + NAD(+) = a (2E)-enoyl-[ACP] + NADH + H(+) [RHEA:10240]
Member: beta-ketoacyl-[acyl-carrier-protein] synthase III (EC 2.3.1.180). Genes: fabH (SAMCFNEI73_Ch1296, A0A1L3LKJ4)
  malonyl-[ACP] + acetyl-CoA + H(+) = 3-oxobutanoyl-[ACP] + CO2 + CoA [RHEA:12080]
Member: 3-hydroxyacyl-[acyl-carrier-protein] dehydratase (EC 4.2.1.59); trans-2-decenoyl-[acyl-carrier-protein] isomerase (EC 5.3.3.14). Genes: fabA (SAMCFNEI73_Ch0269, A0A1L3LHN6)
  a (3R)-hydroxyacyl-[ACP] = a (2E)-enoyl-[ACP] + H2O [RHEA:13097]
  (3R)-hydroxydecanoyl-[ACP] = (2E)-decenoyl-[ACP] + H2O [RHEA:41860]
  (2E)-decenoyl-[ACP] = (3Z)-decenoyl-[ACP] [RHEA:23568]
Member: 3-oxoacyl-[acyl-carrier-protein] reductase (EC 1.1.1.100). Genes: nodG (SAMCFNEI73_Ch1204, A0A1L3LKA2)
  a (3R)-hydroxyacyl-[ACP] + NADP(+) = a 3-oxoacyl-[ACP] + NADPH + H(+) [RHEA:17397]
Member: beta-ketoacyl-[acyl-carrier-protein] synthase I (EC 2.3.1.41); beta-ketoacyl-[acyl-carrier-protein] synthase II (EC 2.3.1.179). Genes: fabF (SAMCFNEI73_Ch1206, A0A1L3LK98)
  a fatty acyl-[ACP] + malonyl-[ACP] + H(+) = a 3-oxoacyl-[ACP] + holo-[ACP] + CO2 [RHEA:22836]
  (9Z)-hexadecenoyl-[ACP] + malonyl-[ACP] + H(+) = 3-oxo-(11Z)-octadecenoyl-[ACP] + holo-[ACP] + CO2 [RHEA:55040]
Other members. Genes: acpP (SAMCFNEI73_Ch1205, A0A1L3LK92), fabF (SAMCFNEI73_Ch1309, A0A1L3LKJ9), accB (SAMCFNEI73_Ch1441, A0A1L3LKZ4), accB (SAMCFNEI73_pC1374, A0A1L3LYA9)
